Organism: Micromonospora kangleipakensis. Proteins placed by automatic annotation (unreviewed entries).

Member: N-acetylmuramic acid 6-phosphate etherase (EC 4.2.1.126). Genes: murQ (EV384_6526, A0A4Q8BJQ5)
  N-acetyl-D-muramate 6-phosphate + H2O = N-acetyl-D-glucosamine 6-phosphate + (R)-lactate [RHEA:26410]

Pathway: N-acetylmuramate degradation (amino-sugar metabolism) in Micromonospora kangleipakensis.
